Organism: Thalassospira alkalitolerans. Proteins placed by automatic annotation (unreviewed entries).

Sub-pathway: glutathione from L-cysteine and L-glutamate
Step 2 of 2: glutathione synthase (EC 6.3.2.3). Genes: gshB (TALK_01550, A0A1Y2LFS6)
  gamma-L-glutamyl-L-cysteine + glycine + ATP = glutathione + ADP + phosphate + H(+) [RHEA:13557]

Pathway: glutathione biosynthesis (sulfur metabolism) in Thalassospira alkalitolerans.
